A KEGG organism pathway
Organism: Metarhizium acridum (Eukaryotes > Fungi > Ascomycetes > Sordariomycetes)
Projected from a reference pathway through KEGG orthologs, so not all of it need apply to this organism.

Genes
SCON3 (19247430): S-phase kinase-associated protein 1 [K03094]
CKB1_1 (19249040): casein kinase II subunit beta [K03115]
CKB2_1 (19251434): casein kinase II subunit beta [K03115]
RPD3_1 (19249786): histone deacetylase 1/2 [K06067; EC 3.5.1.98]
UBC4 (19245800): ubiquitin-conjugating enzyme E2 D [K06689; EC 2.3.2.23]
HAT2 (19250305): histone-binding protein RBBP4 [K10752]
J3458_012867 (19246699): DDB1- and CUL4-associated factor 7 [K11805]
UBP15 (19244781): ubiquitin carboxyl-terminal hydrolase 7 [K11838; EC 3.4.19.12]
IPI1 (19245164): pre-rRNA-processing protein IPI1 [K14827]
SWD3_1 (19247502): COMPASS component SWD3 [K14963]

This pathway is Polycomb repressive complex - Metarhizium acridum.
KEGG pathway maw03083
Class: Genetic Information Processing > Chromosome
